UDP-alpha-D-glucuronate biosynthesis in Glaucomycena venus

Class: Nucleotide-sugar biosynthesis. Proteins placed by automatic annotation (unreviewed entries).

Sub-pathway: UDP-alpha-D-glucuronate from UDP-alpha-D-glucose
Step 1 of 1: UDP-glucose 6-dehydrogenase (EC 1.1.1.22). Genes: MVEN_02269100 (A0A8H6X5B0)
  UDP-alpha-D-glucose + 2 NAD(+) + H2O = UDP-alpha-D-glucuronate + 2 NADH + 3 H(+) [RHEA:23596]
